A KEGG organism pathway
Organism: Ectopseudomonas toyotomiensis (Prokaryotes > Bacteria > other Gammaproteobacteria > Ectopseudomonas)
The steps and any description are KEGG's general ones. This genome's genes are matched to them by orthology.

[Genes]
* rpoB (JWV26_06860): DNA-directed RNA polymerase subunit beta [K03043; EC 2.7.7.6]
* rpoC (JWV26_06855): DNA-directed RNA polymerase subunit beta' [K03046; EC 2.7.7.6]
* rpoA (JWV26_06700): DNA-directed RNA polymerase subunit alpha [K03040; EC 2.7.7.6]
* rpoZ (JWV26_08945): DNA-directed RNA polymerase subunit omega [K03060; EC 2.7.7.6]

This pathway is RNA polymerase - Ectopseudomonas toyotomiensis.
KEGG pathway pty03020
Class: Genetic Information Processing > Transcription
